Histidine metabolism in Lactobacillus sp.
Subsystem of Lactobacillus sp. strain OTU4228 (Tjmoutinho/Lactobacillus), a genome-scale metabolic model of Lactobacillus sp.. It holds 5 reactions and 6 genes.
The model file names no subsystems; reactions are grouped by the subsystem or pathway that their identifiers have in BiGG, VMH, KEGG or MetaCyc, so a group may be only a fragment of its pathway.

- H2O + Anserine <=> beta-Alanine + 1-Methylhistidine in the cytosol. beta-Alanyl-N(pai)-methyl-L-histidine hydrolase (EC 3.4.13.20, 3.4.13.5), encoded by 1591_._6_._peg_._359.
- H2O + N-Formyl-L-aspartate <=> L-Aspartate + Formate in the cytosol. N-Formyl-L-aspartate amidohydrolase (EC 3.5.1.15, 3.5.1.8), encoded by 1591_._6_._peg_._1374 or 1591_._6_._peg_._1559.
- L-Glutamate + Formamide => H2O + N-Formimino-L-glutamate in the cytosol. N-Formimino-L-glutamate formiminohydrolase (EC 3.5.3.8), encoded by 1591_._6_._peg_._1481.
- L-Glutamate + 5-Formiminotetrahydrofolate <=> Tetrahydrofolate + N-Formimino-L-glutamate in the cytosol. 5-Formiminotetrahydrofolate:L-glutamate N-formiminotransferase (EC 2.1.2.5), encoded by 1591_._6_._peg_._1291.
- H+ + L-Histidine <=> CO2 + Histamine in the cytosol. L-histidine carboxy-lyase (histamine-forming) (EC 4.1.1.22, 4.1.1.28), encoded by 1591_._6_._peg_._1036.

Genes: 1591_._6_._peg_._359, 1591_._6_._peg_._1374, 1591_._6_._peg_._1559, 1591_._6_._peg_._1481, 1591_._6_._peg_._1036, 1591_._6_._peg_._1291